Organism: Pirellulimonas nuda. Proteins placed by automatic annotation (unreviewed entries).

Sub-pathway: L-valine from pyruvate
Step 1 of 4: acetolactate synthase (EC 2.2.1.6). Genes: ilvB (Pla175_00270, A0A518D5C6), ilvH (Pla175_05770, A0A518D6W6)
  2 pyruvate + H(+) = (2S)-2-acetolactate + CO2 [RHEA:25249]
Step 2 of 4: ketol-acid reductoisomerase (NADP(+)) (EC 1.1.1.86); ketol-acid reductoisomerase [NAD(P)(+)] (EC 1.1.1.383). Genes: ilvC (Pla175_05780, A0A518D6Y6)
  (2R)-2,3-dihydroxy-3-methylbutanoate + NADP(+) = (2S)-2-acetolactate + NADPH + H(+) [RHEA:22068]
  (2R,3R)-2,3-dihydroxy-3-methylpentanoate + NADP(+) = (S)-2-ethyl-2-hydroxy-3-oxobutanoate + NADPH + H(+) [RHEA:13493]
Step 3 of 4: dihydroxy-acid dehydratase (EC 4.2.1.9). Genes: ilvD (Pla175_16980, A0A518DA49)
  (2R)-2,3-dihydroxy-3-methylbutanoate = 3-methyl-2-oxobutanoate + H2O [RHEA:24809]
  (2R,3R)-2,3-dihydroxy-3-methylpentanoate = (S)-3-methyl-2-oxopentanoate + H2O [RHEA:27694]
Step 4 of 4: branched-chain-amino-acid transaminase (EC 2.6.1.42). Genes: ilvE (Pla175_36120, A0A518DFG8)
  L-leucine + 2-oxoglutarate = 4-methyl-2-oxopentanoate + L-glutamate [RHEA:18321]
  L-valine + 2-oxoglutarate = 3-methyl-2-oxobutanoate + L-glutamate [RHEA:24813]
  L-isoleucine + 2-oxoglutarate = (S)-3-methyl-2-oxopentanoate + L-glutamate [RHEA:24801]

Pathway: L-valine biosynthesis (amino-acid biosynthesis) in Pirellulimonas nuda.
